Glycogen biosynthesis in Sphingobacterium phlebotomi

Class: Glycan biosynthesis. Proteins placed by automatic annotation (unreviewed entries).

Member: starch synthase (EC 2.4.1.21). Genes: glgA (FXV77_16035, A0A5D4H0I1)
  [(1->4)-alpha-D-glucosyl](n) + ADP-alpha-D-glucose = [(1->4)-alpha-D-glucosyl](n+1) + ADP + H(+) [RHEA:18189]
Other members. Genes: glgB (FXV77_16040, A0A5D4H236)
